MapMan bin: Protein translocation > nucleus > nucleocytoplasmic transport > nuclear pore complex (NPC) > outer ring > scaffold nucleoporin (ELYS)
Species: Allium sativum
Database: MapMan bin assignment (PLAZA 5.0)
Identifier: 23.5.1.1.1.10
Parent bin: Protein translocation > nucleus > nucleocytoplasmic transport > nuclear pore complex (NPC) > outer ring

Genes assigned to this bin (1):
- Asa4G06474
